Organism: Malus domestica
Source: MapMan bin assignment (PLAZA 5.0)

Component TAC5 (1):
MD04G1005000

FSD2-interacting component PRDA1 (1):
MD10G1151900

Component TAC7 (1):
MD01G1223100

Component TAC9 (2):
MD05G1254900, MD10G1235000

Component TAC13 (2):
MD04G1143600, MD12G1157800

Component TAC16 (1):
MD03G1086000

Component TAC17 (1):
MD17G1216800

Component TAC18 (2):
MD17G1102300, MD09G1112200

Component PRIN2 (3):
MD13G1086700, MD16G1086800, MD16G1087000

MapMan bin: RNA biosynthesis > organelle machinery > RNA polymerase activities > plastid-encoded RNA polymerase (PEP) complex > regulatory co-factor components
Identifier: 15.6.1.2.3
Parent bin: RNA biosynthesis > organelle machinery > RNA polymerase activities > plastid-encoded RNA polymerase (PEP) complex
Child terms with annotated genes: RNA biosynthesis > organelle machinery > RNA polymerase activities > plastid-encoded RNA polymerase (PEP) complex > regulatory co-factor components > component TAC5 (1); RNA biosynthesis > organelle machinery > RNA polymerase activities > plastid-encoded RNA polymerase (PEP) complex > regulatory co-factor components > FSD2-interacting component PRDA1 (1); RNA biosynthesis > organelle machinery > RNA polymerase activities > plastid-encoded RNA polymerase (PEP) complex > regulatory co-factor components > component TAC7 (1); RNA biosynthesis > organelle machinery > RNA polymerase activities > plastid-encoded RNA polymerase (PEP) complex > regulatory co-factor components > component TAC9 (2); RNA biosynthesis > organelle machinery > RNA polymerase activities > plastid-encoded RNA polymerase (PEP) complex > regulatory co-factor components > component TAC13 (2); RNA biosynthesis > organelle machinery > RNA polymerase activities > plastid-encoded RNA polymerase (PEP) complex > regulatory co-factor components > component TAC16 (1); RNA biosynthesis > organelle machinery > RNA polymerase activities > plastid-encoded RNA polymerase (PEP) complex > regulatory co-factor components > component TAC17 (1); RNA biosynthesis > organelle machinery > RNA polymerase activities > plastid-encoded RNA polymerase (PEP) complex > regulatory co-factor components > component TAC18 (2); RNA biosynthesis > organelle machinery > RNA polymerase activities > plastid-encoded RNA polymerase (PEP) complex > regulatory co-factor components > component PRIN2 (3)
